One subsystem of EMBL GEMs Acetobacterium woodii DSM 1030, a genome-scale metabolic model of Acetobacterium woodii DSM 1030: 78 reactions and 54 genes.
The model file names no subsystems; reactions are grouped by the subsystem or pathway that their identifiers have in BiGG, VMH, KEGG or MetaCyc, so a group may be only a fragment of its pathway.

- Adenine + H+ + H2O -> Hypoxanthine + Ammonium in the cytosol. Adenine deaminase (EC 3.5.4.2), encoded by WP_014356683.1 or WP_014357149.1.
- H2O + Hypoxanthine + NAD+ -> H+ + NADH + Xanthine in the cytosol. Hypoxanthine dehydrogenase (EC 1.17.1.4), encoded by WP_041669017.1 or (WP_014357678.1 and WP_014357679.1).
- H2O + NAD+ + Xanthine -> H+ + NADH + Urate in the cytosol. Xanthine dehydrogenase (EC 1.17.1.4), encoded by WP_041669017.1 or (WP_014357678.1 and WP_014357679.1).
- 5-Phospho-alpha-D-ribose 1-diphosphate + Xanthine -> Diphosphate + Xanthosine 5'-phosphate in the cytosol. Xanthine phosphoribosyltransferase (EC 2.4.2.8), encoded by WP_014356920.1 or WP_014357314.1.
- Hypoxanthine + 5-Phospho-alpha-D-ribose 1-diphosphate -> IMP + Diphosphate in the cytosol. Hypoxanthine phosphoribosyltransferase (Hypoxanthine) (EC 2.4.2.8), encoded by WP_014357314.1.
- Deoxyinosine + Phosphate <-> 2-Deoxy-D-ribose 1-phosphate + Hypoxanthine in the cytosol. Purine-nucleoside phosphorylase (Deoxyinosine) (EC 2.4.2.4), no gene assigned.
- Deoxyguanosine + Phosphate <-> 2-Deoxy-D-ribose 1-phosphate + Guanine in the cytosol. Purine-nucleoside phosphorylase (Deoxyguanosine) (EC 2.4.2.4), no gene assigned.
- Phosphate + Thymidine <-> 2-Deoxy-D-ribose 1-phosphate + Thymine in the cytosol. Thymidine phosphorylase (EC 2.4.2.4), no gene assigned.
- Guanine + 5-Phospho-alpha-D-ribose 1-diphosphate -> GMP + Diphosphate in the cytosol. Guanine phosphoribosyltransferase (EC 2.4.2.8), encoded by WP_014356554.1 or WP_014357314.1.
- ATP + GMP <-> ADP + GDP in the cytosol. Guanylate kinase (GMP:ATP) (EC 2.7.4.8), encoded by WP_014356540.1.
- AMP + ATP <-> 2 ADP in the cytosol. Adenylate kinase (EC 2.7.4.3), encoded by WP_014357192.1.
- ATP -> CAMP + Diphosphate in the cytosol. Adenylate cyclase (EC 4.6.1.1), encoded by WP_083837823.1.
- CAMP + H2O -> AMP + H+ in the cytosol. 3',5'-cyclic-nucleotide phosphodiesterase (EC 3.1.4.53), encoded by WP_014356798.1.
- Adenine + 5-Phospho-alpha-D-ribose 1-diphosphate -> AMP + Diphosphate in the cytosol. Adenine phosphoribosyltransferase (EC 2.4.2.8), encoded by WP_014356554.1 or WP_014357314.1.
- 2 ATP + H+ -> P1,P4-Bis(5'-adenosyl) tetraphosphate + Diphosphate in the cytosol. Ap4A synthetase (EC 2.7.7), encoded by WP_014355333.1.
- P1,P4-Bis(5'-adenosyl) tetraphosphate + H2O -> 2 ADP + 2 H+ in the cytosol. Ap4A hydrolase (EC 3.6.1.41), no gene assigned.
- ATP + H+ + H2O -> ITP + Ammonium in the cytosol. ATP amine hydrolysis (spontaneous) (EC 3.5.4.18), spontaneous (no gene).
- H2O + ITP -> H+ + IDP + Phosphate in the cytosol. Nucleoside-triphosphatase (ITP) (EC 3.6.1.5), encoded by WP_041669365.1.
- H2O + ITP -> H+ + IMP + Diphosphate in the cytosol. Nucleoside triphosphate pyrophosphorylase (itp) (EC 3.6.1.8), encoded by WP_014354714.1 or WP_041669127.1.
- Cytosine + H+ + H2O -> Ammonium + Uracil in the cytosol. Cytosine deaminase (EC 3.5.4.1), encoded by WP_014355778.1.
- H+ + NADH + O2 + Uracil -> NAD+ + Ureidoacrylate peracid in the cytosol. Pyrimidine oxygenase, no gene assigned.
- H2O + Ureidoacrylate peracid -> Carbamate + H+ + Peroxyaminoacrylate in the cytosol. Peroxyureidoacrylate hydrolase (EC 3.5.1.110), no gene assigned.
- Carbamate + 2 H+ -> CO2 + Ammonium in the cytosol. Carbamate deaminase (EC 4.2.1.104), spontaneous (no gene).
- NADH + Peroxyaminoacrylate -> 3-Aminoacrylate + H2O + NAD+ in the cytosol. Peroxyaminoacrylate reductase, encoded by WP_014356908.1 or WP_041669509.1.
- 3-Aminoacrylate + H+ + H2O -> Malonate semialdehyde + Ammonium in the cytosol. 3-aminoacrylate hydrolase (EC 3.5.1.-), encoded by WP_014355969.1.
- 5-Phospho-alpha-D-ribose 1-diphosphate + Uracil -> Diphosphate + UMP in the cytosol. Uracil phosphoribosyltransferase (EC 2.4.2.9), encoded by WP_014355805.1.
- H2O + UMP -> Phosphate + Uridine in the cytosol. 5'-nucleotidase (UMP) (EC 3.1.3.5), encoded by WP_014357657.1.
- GTP + Uridine -> GDP + H+ + UMP in the cytosol. Uridine kinase (GTP:Uridine) (EC 2.7.1.48), no gene assigned.
- ATP + UMP <-> ADP + UDP in the cytosol. UMP kinase (EC 2.7.4.4), encoded by WP_014355365.1 or WP_041668673.1.
- ATP + CMP <-> ADP + CDP in the cytosol. Cytidylate kinase (CMP) (EC 2.7.4.25), encoded by WP_014355365.1.
- ATP + CDP <-> ADP + CTP in the cytosol. Nucleoside-diphosphate kinase (ATP:CDP) (EC 2.7.4.6), encoded by WP_014355897.1.
- CTP + H2O -> CDP + H+ + Phosphate in the cytosol. Nucleoside-triphosphatase (CTP) (EC 3.6.1.5), encoded by WP_041669365.1.
- CDP + Reduced thioredoxin -> DCDP + H2O + Oxidized thioredoxin in the cytosol. Ribonucleoside-diphosphate reductase (CDP) (EC 1.17.4.1), encoded by WP_014356344.1 or WP_014357842.1.
- ATP + DCMP <-> ADP + DCDP in the cytosol. Cytidylate kinase (dCMP) (EC 2.7.4.25), encoded by WP_014355365.1.
- ATP + DCDP <-> ADP + DCTP in the cytosol. Nucleoside-diphosphate kinase (ATP:dCDP) (EC 2.7.4.6), encoded by WP_014355897.1.
- DCTP + H+ + H2O -> DUTP + Ammonium in the cytosol. DCTP deaminase (EC 3.5.4.13), encoded by WP_014355680.1.
- DUTP + H2O -> DUMP + H+ + Diphosphate in the cytosol. DUTP diphosphatase (EC 3.6.1.23), encoded by WP_014355829.1 or WP_014356331.1.
- DUMP + H2O -> Deoxyuridine + Phosphate in the cytosol. 5'-nucleotidase (dUMP) (EC 3.1.3.89), encoded by WP_014357657.1.
- ATP + Deoxyuridine -> ADP + DUMP + H+ in the cytosol. Deoxyuridine kinase (ATP:Deoxyuridine) (EC 2.7.1.21), no gene assigned.
- DUMP + 5,10-Methylenetetrahydrofolate -> 7,8-Dihydrofolate + DTMP in the cytosol. Thymidylate synthase (EC 2.1.1.45), encoded by WP_014355488.1 or WP_014357769.1.
- ATP + DTMP <-> ADP + DTDP in the cytosol. DTMP kinase (EC 2.7.4.9), encoded by WP_083837914.1.
- ATP + DTDP <-> ADP + DTTP in the cytosol. Nucleoside-diphosphate kinase (ATP:dTDP) (EC 2.7.4.6), encoded by WP_014355897.1.
- DTTP + H2O -> DTMP + H+ + Diphosphate in the cytosol. Nucleoside triphosphate pyrophosphorylase (dttp) (EC 3.6.1.19), encoded by WP_041669127.1.
- DTMP + H2O -> Phosphate + Thymidine in the cytosol. 5'-nucleotidase (dTMP) (EC 3.1.3.89), encoded by WP_014357657.1.
- ATP + DUMP <-> ADP + DUDP in the cytosol. Uridylate kinase (dUMP) (EC 2.7.4.9), encoded by WP_014355365.1 or WP_041668673.1.
- ATP + DUDP <-> ADP + DUTP in the cytosol. Nucleoside-diphosphate kinase (ATP:dUDP) (EC 2.7.4.6), encoded by WP_014355897.1.
- DCTP + H2O -> DCMP + H+ + Diphosphate in the cytosol. Nucleoside triphosphate pyrophosphorylase (dctp) (EC 3.6.1.65), encoded by WP_041669127.1.
- CTP + H2O -> CMP + H+ + Diphosphate in the cytosol. Nucleoside triphosphate pyrophosphorylase (ctp) (EC 3.6.1.8), encoded by WP_041669127.1.
- CTP + Reduced thioredoxin -> DCTP + H2O + Oxidized thioredoxin in the cytosol. Ribonucleoside triphosphate reductase  CTP (EC 1.17.4.2), encoded by WP_014354840.1 or WP_014357625.1.
- 2 GTP -> 2 Diphosphate + Cyclic diguanosine monophosphate in the cytosol. Diguanylate cyclase, encoded by WP_014354729.1 or WP_014354815.1 or WP_014355078.1 or WP_014355730.1 or WP_014355795.1 or WP_014356016.1 or WP_014356201.1 or WP_014356232.1 or WP_014356254.1 or WP_014356271.1 or WP_014356958.1 or WP_014357357.1 or WP_014357632.1 or WP_041668610.1 or WP_041668690.1.
- GTP + 2 H2O -> GMP + 2 H+ + 2 Phosphate in the cytosol. GTP diphosphohydrolase (EC 3.6.1.5), encoded by WP_014356739.1.
- GTP + H+ + H2O -> Ammonium + XTP in the cytosol. GTP amine hydrolysis (spontaneous), spontaneous (no gene).
- H2O + XTP -> H+ + Diphosphate + Xanthosine 5'-phosphate in the cytosol. Nucleoside triphosphate pyrophosphorylase (xtp) (EC 3.6.1.66), encoded by WP_014354714.1.
- H2O + 5-Phosphoguanylyl(3->5)guanosine -> 2 GMP + H+ in the cytosol. Linear diguanylate phosphodiesterase, no gene assigned.
- ATP + GDP <-> ADP + GTP in the cytosol. Nucleoside-diphosphate kinase (ATP:GDP) (EC 2.7.4.6), encoded by WP_014355897.1.
- ATP + UDP <-> ADP + UTP in the cytosol. Nucleoside-diphosphate kinase (ATP:UDP) (EC 2.7.4.6), encoded by WP_014355897.1.
- H2O + UTP -> H+ + Diphosphate + UMP in the cytosol. Nucleoside triphosphate pyrophosphorylase (utp) (EC 3.6.1.8), encoded by WP_041669127.1.
- Reduced thioredoxin + UTP -> DUTP + H2O + Oxidized thioredoxin in the cytosol. Ribonucleoside triphosphate reductase  UTP (EC 1.17.4.2), encoded by WP_014354840.1 or WP_014357625.1.
- ATP + H+ + Nicotinate D-ribonucleotide <-> Deamino-NAD+ + Diphosphate in the cytosol. Nicotinate-nucleotide adenylyltransferase (EC 2.7.7.18), encoded by WP_014356377.1.
- GTP + H2O -> GDP + H+ + Phosphate in the cytosol. Nucleoside-triphosphatase (GTP) (EC 3.6.5.6), encoded by WP_041669365.1.
- GTP + H2O -> GMP + H+ + Diphosphate in the cytosol. Nucleoside triphosphate pyrophosphorylase (gtp) (EC 3.6.1.8), encoded by WP_041669127.1.
- ATP + H2O -> AMP + H+ + Diphosphate in the cytosol. Nucleoside triphosphate pyrophosphorylase (atp) (EC 3.6.1.8), encoded by WP_041669127.1.
- ADP + Reduced thioredoxin -> DADP + H2O + Oxidized thioredoxin in the cytosol. Ribonucleoside-diphosphate reductase (ADP) (EC 1.17.4.1), encoded by WP_014356344.1 or WP_014357842.1.
- ATP + DAMP <-> ADP + DADP in the cytosol. Deoxyadenylate kinase (EC 2.7.4.3), encoded by WP_014355011.1 or WP_014357192.1.
- ATP + DADP <-> ADP + DATP in the cytosol. Nucleoside-diphosphate kinase (ATP:dADP) (EC 2.7.4.6), encoded by WP_014355897.1.
- DATP + H+ + H2O -> DITP + Ammonium in the cytosol. DATP amine hydrolysis (spontaneous), spontaneous (no gene).
- DITP + H2O -> DIMP + H+ + Diphosphate in the cytosol. Nucleoside triphosphate pyrophosphorylase (ditp) (EC 3.6.1.66), encoded by WP_014354714.1 or WP_041669127.1.
- DIMP + H2O -> Deoxyinosine + Phosphate in the cytosol. 5'-nucleotidase (dIMP), no gene assigned.
- DATP + H2O -> DAMP + H+ + Diphosphate in the cytosol. Nucleoside triphosphate pyrophosphorylase (datp) (EC 3.6.1.19), encoded by WP_041669127.1.
- GDP + Reduced thioredoxin -> DGDP + H2O + Oxidized thioredoxin in the cytosol. Ribonucleoside-diphosphate reductase (GDP) (EC 1.17.4.1), encoded by WP_014356344.1 or WP_014357842.1.
- ATP + DGMP <-> ADP + DGDP in the cytosol. Deoxyguanylate kinase (dGMP:ATP) (EC 2.7.4.8), encoded by WP_014356540.1.
- ATP + DGDP <-> ADP + DGTP in the cytosol. Nucleoside-diphosphate kinase (ATP:dGDP) (EC 2.7.4.6), encoded by WP_014355897.1.
- DGTP + H2O -> DGMP + H+ + Diphosphate in the cytosol. Nucleoside triphosphate pyrophosphorylase (dgtp) (EC 3.6.1.19), encoded by WP_041669127.1.
- DGTP + H2O -> Deoxyguanosine + Inorganic triphosphate in the cytosol. Nucleoside triphosphate tripolyhydrolase (EC 3.1.5.1), encoded by WP_014355277.1.
- GDP + Glutaredoxin (reduced) -> DGDP + Glutaredoxin (oxidized) + H2O in the cytosol. Ribonucleoside-diphosphate reductase (GDP) (glutaredoxin), no gene assigned.
- Reduced thioredoxin + UDP -> DUDP + H2O + Oxidized thioredoxin in the cytosol. Ribonucleoside-diphosphate reductase (UDP) (EC 1.17.4.1), encoded by WP_014356344.1 or WP_014357842.1.
- ATP + Reduced thioredoxin -> DATP + H2O + Oxidized thioredoxin in the cytosol. Ribonucleoside triphosphate reductase  ATP (EC 1.17.4.2), encoded by WP_014354840.1 or WP_014357625.1.
- GTP + Reduced thioredoxin -> DGTP + H2O + Oxidized thioredoxin in the cytosol. Ribonucleoside triphosphate reductase  GTP (EC 1.17.4.2), encoded by WP_014354840.1 or WP_014357625.1.

Subsystem: Nucleotide Salvage Pathway